Organism: Schistosoma bovis. Proteins placed by automatic annotation (unreviewed entries).

Sub-pathway: N-acetyl-alpha-D-glucosamine 1-phosphate from alpha-D-glucosamine 6-phosphate (route I)
Step 1 of 2: glucosamine-phosphate N-acetyltransferase (EC 2.3.1.4). Genes: DC041_0011793 (A0A430QQT6)
  D-glucosamine 6-phosphate + acetyl-CoA = N-acetyl-D-glucosamine 6-phosphate + CoA + H(+) [RHEA:10292]

Pathway: UDP-N-acetyl-alpha-D-glucosamine biosynthesis (nucleotide-sugar biosynthesis) in Schistosoma bovis.
